Organism: Eragrostis curvula
Source: MapMan bin assignment (PLAZA 5.0)

Genes assigned to this bin (2):
- EJB05_16334
- EJB05_50765

MapMan bin: Cell cycle organisation > germline development > embryogenesis > regulatory factor (GEX3)
Identifier: 13.7.4.2
Parent bin: Cell cycle organisation > germline development > embryogenesis
